Butanoate metabolism - Dictyostelium purpureum (cellular slime mold)
KEGG pathway dpp00650
Organism: Dictyostelium purpureum (cellular slime mold) (Eukaryotes > Protists > Amoebozoa > Dictyostelia)
Derived from the reference map by orthology, which does not show that the pathway is active here.
Class: Metabolism > Carbohydrate metabolism

Ketone body biosynthesis, acetyl-CoA => acetoacetate/3-hydroxybutyrate/acetone (module M00088, partly present)
1. Acetyl-CoA <=> Acetoacetyl-CoA. 2 Acetyl-CoA <=> CoA + Acetoacetyl-CoA (R00238, EC 2.3.1.9). Catalysed by acetyl-CoA C-acetyltransferase: DICPUDRAFT_41631.
2. Acetoacetyl-CoA + Acetyl-CoA => (S)-3-Hydroxy-3-methylglutaryl-CoA. (S)-3-Hydroxy-3-methylglutaryl-CoA + CoA <=> Acetyl-CoA + H2O + Acetoacetyl-CoA (R01978, EC 2.3.3.10). Catalysed by hydroxymethylglutaryl-CoA synthase: DICPUDRAFT_159071, DICPUDRAFT_50928.
3. (S)-3-Hydroxy-3-methylglutaryl-CoA => Acetoacetate + Acetyl-CoA. (S)-3-Hydroxy-3-methylglutaryl-CoA <=> Acetyl-CoA + Acetoacetate (R01360, EC 4.1.3.4). Catalysed by hydroxymethylglutaryl-CoA lyase: DICPUDRAFT_55863.
4. Acetoacetate <=> (R)-3-Hydroxybutanoate. (R)-3-Hydroxybutanoate + NAD+ <=> Acetoacetate + NADH + H+ (R01361, EC 1.1.1.30). Catalysed by 3-hydroxybutyrate dehydrogenase: DICPUDRAFT_91189.
5. From the product of step 3: Acetoacetate => Acetone. Reaction R01366. No gene is listed for this step.

GABA (gamma-Aminobutyrate) shunt (module M00027, partly present)
1. L-Glutamate => 4-Aminobutanoate. L-Glutamate <=> 4-Aminobutanoate + CO2 (R00261, EC 4.1.1.15). Catalysed by glutamate decarboxylase: gadA (DICPUDRAFT_146669), GADB (DICPUDRAFT_51750), GADC (DICPUDRAFT_82106).
2. 4-Aminobutanoate <=> Succinate semialdehyde. 4-Aminobutanoate + 2-Oxoglutarate <=> Succinate semialdehyde + L-Glutamate (R01648, EC 2.6.1.19). Catalysed by 4-aminobutyrate aminotransferase / (S)-3-amino-2-methylpropionate transaminase: DICPUDRAFT_47017.
3. Succinate semialdehyde => Succinate. Reaction R00713 or R00714. No gene is listed for this step.

Further reactions
  Acetoacetate <=> Acetoacetyl-CoA. Succinyl-CoA + Acetoacetate <=> Succinate + Acetoacetyl-CoA (R00410, EC 2.8.3.5). Catalysed by 3-oxoacid CoA-transferase: DICPUDRAFT_100069.
  Crotonoyl-CoA <=> (S)-3-Hydroxybutanoyl-CoA. (S)-3-Hydroxybutanoyl-CoA <=> Crotonoyl-CoA + H2O (R03026, EC 4.2.1.17). Catalysed by enoyl-CoA hydratase: DICPUDRAFT_54444.
  (S)-3-Hydroxybutanoyl-CoA <=> Acetoacetyl-CoA. (S)-3-Hydroxybutanoyl-CoA + NADP+ <=> Acetoacetyl-CoA + NADPH + H+ (R01976, EC 1.1.1.157). Catalysed by 3-hydroxybutyryl-CoA dehydrogenase: DICPUDRAFT_81401.
  2-Oxoglutarate => 2-Hydroxyglutarate. 2-Hydroxyglutarate + FAD <=> 2-Oxoglutarate + FADH2 (R03534, EC 1.1.99.2). Catalysed by 2-hydroxyglutarate dehydrogenase: DICPUDRAFT_33881.
